DNA IR-damage and cellular response via ATR (part 2 of 4)
Organism: Equus caballus. WikiPathways WP4016.
This pathway was inferred from Homo sapiens pathway WP4016.gpml (WP4016_r141198) with a 90.0% conversion rate.
Classified as: altered double-strand DNA repair pathway; G2/M checkpoint pathway; G1/S DNA damage checkpoint pathway; ATM and Rad3-related (ATR) signaling pathway; Seckel syndrome; altered single-strand DNA repair pathway; skin cancer; cancer

- Cao Z et al. (1996) TRAF6 is a signal transducer for interleukin-1. Nature. PMID 8837778
- Zecevic A et al. (2009) WRN helicase promotes repair of DNA double-strand breaks caused by aberrant mismatch repair of chromium-DNA adducts. Cell Cycle. PMID 19652551
- Strebhardt K (2010) Multifaceted polo-like kinases: drug targets and antitargets for cancer therapy. Nat Rev Drug Discov. PMID 20671765
- Trujillo KM et al. (1998) Nuclease activities in a complex of human recombination and DNA repair factors Rad50, Mre11, and p95. J Biol Chem. PMID 9705271
- Lalioti V et al. (2010) Cdk5, the multifunctional surveyor. Cell Cycle. PMID 20061803
- Bermudez VP et al. (2003) Loading of the human 9-1-1 checkpoint complex onto DNA by the checkpoint clamp loader hRad17-replication factor C complex in vitro. Proc Natl Acad Sci U S A. PMID 12578958
- Lin SY et al. (2004) Human Claspin works with BRCA1 to both positively and negatively regulate cell proliferation. Proc Natl Acad Sci U S A. PMID 15096610
- Lehner CF et al. (1990) The roles of Drosophila cyclins A and B in mitotic control. Cell. PMID 2139805
- Harris SL et al. (2005) The p53 pathway: positive and negative feedback loops. Oncogene. PMID 15838523
- Mochan TA et al. (2003) 53BP1 and NFBD1/MDC1-Nbs1 function in parallel interacting pathways activating ataxia-telangiectasia mutated (ATM) in response to DNA damage. Cancer Res. PMID 14695167
- Bachmann C et al. (2016) mSWI/SNF (BAF) Complexes Are Indispensable for the Neurogenesis and Development of Embryonic Olfactory Epithelium. PLoS Genet. PMID 27611684
- Kemp MG et al. (2010) An alternative form of replication protein a expressed in normal human tissues supports DNA repair. J Biol Chem. PMID 19996105
- Chiang SC et al. (2010) TDP1 serine 81 promotes interaction with DNA ligase IIIalpha and facilitates cell survival following DNA damage. Cell Cycle. PMID 20009512
- Sørensen CS et al. (2004) ATR, Claspin and the Rad9-Rad1-Hus1 complex regulate Chk1 and Cdc25A in the absence of DNA damage. Cell Cycle. PMID 15190204
- Lo YC et al. (2009) Structural basis for recognition of diubiquitins by NEMO. Mol Cell. PMID 19185524
- Wang W et al. (2006) Mechanism of stimulation of human DNA ligase I by the Rad9-rad1-Hus1 checkpoint complex. J Biol Chem. PMID 16731526
- Zhou Y et al. (2013) DNA-dependent protein kinase regulates DNA end resection in concert with Mre11-Rad50-Nbs1 (MRN) and ataxia telangiectasia-mutated (ATM). J Biol Chem. PMID 24220101
- Zhang J. (2013) The role of BRCA1 in homologous recombination repair in response to replication stress: significance in tumorigenesis and cancer therapy. Cell Biosci. PMID 23388117
- He Z et al. (1995) RPA involvement in the damage-recognition and incision steps of nucleotide excision repair. Nature. PMID 7700386
- Debec A et al. (1992) Cyclin B is associated with centrosomes in Drosophila mitotic cells. Biol Cell. PMID 1393148
- Li X et al. (2015) Proteomic analyses reveal distinct chromatin-associated and soluble transcription factor complexes. Mol Syst Biol. PMID 25609649
- Cordier F et al. (2009) The zinc finger of NEMO is a functional ubiquitin-binding domain. J Biol Chem. PMID 19033441
- Garcia-Higuera I et al. (2001) Interaction of the Fanconi anemia proteins and BRCA1 in a common pathway. Mol Cell. PMID 11239454
- Wang B et al. (2007) Abraxas and RAP80 form a BRCA1 protein complex required for the DNA damage response. Science. PMID 17525340
- Chini CC et al. (2003) Human claspin is required for replication checkpoint control. J Biol Chem. PMID 12766152
- Vilenchik MM et al. (2003) Endogenous DNA double-strand breaks: production, fidelity of repair, and induction of cancer. Proc Natl Acad Sci U S A. PMID 14566050
- de Jager M et al. (2002) DNA end-binding specificity of human Rad50/Mre11 is influenced by ATP. Nucleic Acids Res. PMID 12384589
- Iaccarino I et al. (1998) hMSH2 and hMSH6 play distinct roles in mismatch binding and contribute differently to the ATPase activity of hMutSalpha. EMBO J. PMID 9564049
- Sangrithi MN et al. (2005) Initiation of DNA replication requires the RECQL4 protein mutated in Rothmund-Thomson syndrome. Cell. PMID 15960976
- Varon R et al. (1998) Nibrin, a novel DNA double-strand break repair protein, is mutated in Nijmegen breakage syndrome. Cell. PMID 9590180
- Lee JH et al. (2004) Direct activation of the ATM protein kinase by the Mre11/Rad50/Nbs1 complex. Science. PMID 15064416
- Hejna J et al. (2007) The hSNM1 protein is a DNA 5'-exonuclease. Nucleic Acids Res. PMID 17804464
- Ma Y et al. (2004) A biochemically defined system for mammalian nonhomologous DNA end joining. Mol Cell. PMID 15574326
- Kolas NK et al. (2007) Orchestration of the DNA-damage response by the RNF8 ubiquitin ligase. Science. PMID 18006705
- Oshimori N et al. (2006) The Plk1 target Kizuna stabilizes mitotic centrosomes to ensure spindle bipolarity. Nat Cell Biol. PMID 16980960
- Kao J et al. (2006) gamma-H2AX as a therapeutic target for improving the efficacy of radiation therapy. Curr Cancer Drug Targets. PMID 16712457
- Kaidi A et al. (2010) Human SIRT6 promotes DNA end resection through CtIP deacetylation. Science. PMID 20829486
- Stiff T et al. (2006) ATR-dependent phosphorylation and activation of ATM in response to UV treatment or replication fork stalling. EMBO J. PMID 17124492
- Oh W et al. (2009) PML-IV functions as a negative regulator of telomerase by interacting with TERT. J Cell Sci. PMID 19567472
- Blackwell LJ et al. (1998) Nucleotide-promoted release of hMutSalpha from heteroduplex DNA is consistent with an ATP-dependent translocation mechanism. J Biol Chem. PMID 9822680
- Timmers C et al. (2001) Positional cloning of a novel Fanconi anemia gene, FANCD2. Mol Cell. PMID 11239453
- Bidou L et al. (2012) Sense from nonsense: therapies for premature stop codon diseases. Trends Mol Med. PMID 23083810
- Alpi AF et al. (2008) Mechanistic insight into site-restricted monoubiquitination of FANCD2 by Ube2t, FANCL, and FANCI. Mol Cell. PMID 19111657
- Filippini1 SE et al. (2013) Breast cancer genes: beyond BRCA1 and BRCA2. Front Biosci. PMID 23747889
- Gibbs-Seymour I et al. (2016) HPF1/C4orf27 Is a PARP-1-Interacting Protein that Regulates PARP-1 ADP-Ribosylation Activity. Mol Cell. PMID 27067600
- Jang YJ et al. (2002) Phosphorylation of threonine 210 and the role of serine 137 in the regulation of mammalian polo-like kinase. J Biol Chem. PMID 12207013
- Mascle X et al. (2003) Point mutations in BCL6 DNA-binding domain reveal distinct roles for the six zinc fingers. Biochem Biophys Res Commun. PMID 12504096
- Gregson HC et al. (2002) Localization of human SMC1 protein at kinetochores. Chromosome Res. PMID 12199140
- Dzantiev L et al. (2004) A defined human system that supports bidirectional mismatch-provoked excision. Mol Cell. PMID 15225546
- Fujimoto H et al. (2006) Regulation of the antioncogenic Chk2 kinase by the oncogenic Wip1 phosphatase. Cell Death Differ. PMID 16311512
- Fang S et al. (2000) Mdm2 is a RING finger-dependent ubiquitin protein ligase for itself and p53. J Biol Chem. PMID 10722742
- Sharma S et al. (2003) The exonucleolytic and endonucleolytic cleavage activities of human exonuclease 1 are stimulated by an interaction with the carboxyl-terminal region of the Werner syndrome protein. J Biol Chem. PMID 12704184
- Kurata M et al. (2002) Characterization of t(3;6)(q27;p21) breakpoints in B-cell non-Hodgkin's lymphoma and construction of the histone H4/BCL6 fusion gene, leading to altered expression of Bcl-6. Cancer Res. PMID 12414651
- Unsal-Kaçmaz K et al. (2004) Quaternary structure of ATR and effects of ATRIP and replication protein A on its DNA binding and kinase activities. Mol Cell Biol. PMID 14729973
- Kleiman FE et al. (1999) Functional interaction of BRCA1-associated BARD1 with polyadenylation factor CstF-50. Science. PMID 10477523
- Ye H et al. (2002) Distinct molecular mechanism for initiating TRAF6 signalling. Nature. PMID 12140561
- Wu X et al. (1994) p53 and E2F-1 cooperate to mediate apoptosis. Proc Natl Acad Sci USA. PMID 8170954
- Lehner CF et al. (1989) Expression and function of Drosophila cyclin A during embryonic cell cycle progression. Cell. PMID 2564316
- Gerhardt J et al. (2015) Human DNA helicase B interacts with the replication initiation protein Cdc45 and facilitates Cdc45 binding onto chromatin. Exp Cell Res. PMID 25933514
- Cimprich KA et al. (2008) ATR: an essential regulator of genome integrity. Nat Rev Mol Cell Biol. PMID 18594563
- Kim MS et al. (2008) Absence of somatic mutation of a tumor suppressor gene eukaryotic translation elongation factor 1, epsilon-1 (EEF1E1), in common human cancers. APMIS. PMID 19024604
- Szambowska A et al. (2014) DNA binding properties of human Cdc45 suggest a function as molecular wedge for DNA unwinding. Nucleic Acids Res. PMID 24293646
- Rappold I et al. (2001) Tumor suppressor p53 binding protein 1 (53BP1) is involved in DNA damage-signaling pathways. J Cell Biol. PMID 11331310
- Temime-Smaali N et al. (2008) Topoisomerase IIIalpha is required for normal proliferation and telomere stability in alternative lengthening of telomeres. EMBO J. PMID 18418389
- Tanaka T et al. (2007) Cytometry of ATM activation and histone H2AX phosphorylation to estimate extent of DNA damage induced by exogenous agents. Cytometry A. PMID 17622968
- Ramachandran V et al. (2007) Cyclin A degradation employs preferentially used lysines and a cyclin box function other than Cdk1 binding. Cell Cycle. PMID 17314514
- Friedman JR et al. (1996) KAP-1, a novel corepressor for the highly conserved KRAB repression domain. Genes Dev. PMID 8769649
- Restle A et al. (2005) Differences in the association of p53 phosphorylated on serine 15 and key enzymes of homologous recombination. Oncogene. PMID 15806145
- Courey AJ et al. (1988) Analysis of Sp1 in vivo reveals multiple transcriptional domains, including a novel glutamine-rich activation motif. Cell. PMID 3142690
- Pollok S et al. (2007) Cdc45 degradation during differentiation and apoptosis. Biochem Biophys Res Commun. PMID 17767920
- Timofeev O et al. (2010) Cdc25 phosphatases are required for timely assembly of CDK1-cyclin B at the G2/M transition. J Biol Chem. PMID 20360007
- Dou H et al. (2010) Regulation of DNA repair through deSUMOylation and SUMOylation of replication protein A complex. Mol Cell. PMID 20705237
- Lamb, P et al. (1986) Characterization of the human p53 gene. Mol Cell Biol. PMID 2946935
- Kamitani T et al. (1998) Identification of three major sentrinization sites in PML. J Biol Chem. PMID 9756909
- Noll A et al. (2006) The mitotic phosphatase cdc25C at the Golgi apparatus. Biochem Biophys Res Commun. PMID 17097061
- Taleei R et al. . PMID 25813721
- Wang X et al. (2004) Functional interaction of monoubiquitinated FANCD2 and BRCA2/FANCD1 in chromatin. Mol Cell Biol. PMID 15199141
- Cheng X et al. (2012) Promyelocytic leukemia protein (PML) regulates endothelial cell network formation and migration in response to tumor necrosis factor α (TNFα) and interferon α (IFNα). J Biol Chem. PMID 22589541
- Lehman AR et al. (1977) The production and repair of double strand breaks in cells from normal humans and from patients with ataxia telangiectasia. Biochim Biophys Acta. PMID 831811
- Bochkarev A et al. (1997) Structure of the single-stranded-DNA-binding domain of replication protein A bound to DNA. Nature. PMID 8990123
- Xiao Z et al. (2003) Chk1 mediates S and G2 arrests through Cdc25A degradation in response to DNA-damaging agents. J Biol Chem. PMID 12676925
- Miki Y et al. (1994) A strong candidate for the breast and ovarian cancer susceptibility gene BRCA1. Science. PMID 7545954
- Poyurovsky MV et al. (2010) The C terminus of p53 binds the N-terminal domain of MDM2. Nat Struct Mol Biol. PMID 20639885
- Yamane K et al. (2003) Both DNA topoisomerase II-binding protein 1 and BRCA1 regulate the G2-M cell cycle checkpoint. Cancer Res. PMID 12810625
- Nieduszynski CA et al. (2002) Whole-genome analysis of animal A- and B-type cyclins. Genome Biol. PMID 12537559
- Pomerening JR et al. (2008) Rapid cycling and precocious termination of G1 phase in cells expressing CDK1AF. Mol Biol Cell. PMID 18480403
- Jowsey P et al. (2007) Characterisation of the sites of DNA damage-induced 53BP1 phosphorylation catalysed by ATM and ATR. DNA Repair(Amst). PMID 17553757
- Ranuncolo SM et al. (2007) Bcl-6 mediates the germinal center B cell phenotype and lymphomagenesis through transcriptional repression of the DNA-damage sensor ATR. Nat Immunol. PMID 17558410
- Kitao S et al. (1999) Rothmund-thomson syndrome responsible gene, RECQL4: genomic structure and products. Genomics. PMID 10552928
- Willis DM et al. (2002) Regulation of osteocalcin gene expression by a novel Ku antigen transcription factor complex. J Biol Chem. PMID 12145306
- Hang H et al. (2000) Physical interactions among human checkpoint control proteins HUS1p, RAD1p, and RAD9p, and implications for the regulation of cell cycle progression. Genomics. PMID 10777662
- Chung U et al. (1996) The interaction between Ku antigen and REF1 protein mediates negative gene regulation by extracellular calcium. J Biol Chem. PMID 8621488
- Longerich S et al. (2009) FANCI binds branched DNA and is monoubiquitinated by UBE2T-FANCL. J Biol Chem. PMID 19589784
- Marini F et al. (2003) POLN, a nuclear PolA family DNA polymerase homologous to the DNA cross-link sensitivity protein Mus308. J Biol Chem. PMID 12794064
- Tauchi H et al. (1999) Sequence analysis of an 800-kb genomic DNA region on chromosome 8q21 that contains the Nijmegen breakage syndrome gene, NBS1. Genomics. PMID 9933573
- Jackson AP et al. (2002) Identification of microcephalin, a protein implicated in determining the size of the human brain. Am J Hum Genet. PMID 12046007
- Carracedo A et al. (2011) The nuclear bodies inside out: PML conquers the cytoplasm. Curr Opin Cell Biol. PMID 21501958
- Yamaguchi H et al. (2007) The Wip1 phosphatase PPM1D dephosphorylates SQ/TQ motifs in checkpoint substrates phosphorylated by PI3K-like kinases. Biochemistry. PMID 17939684
- Huang X et al. (2016) An atomic structure of the human 26S proteasome. Nat Struct Mol Biol. PMID 27428775
- Bartek J et al. (2003) Chk1 and Chk2 kinases in checkpoint control and cancer. Cancer Cell. PMID 12781359
- Park MS et al. (1996) Physical interaction between human RAD52 and RPA is required for homologous recombination in mammalian cells. J Biol Chem. PMID 8702565
- Rotman G et al. (1998) ATM: from gene to function. Hum Mol Genet. PMID 9735376
- Clarke CA et al. (2005) DNA-dependent phosphorylation of Chk1 and Claspin in a human cell-free system. Biochem J. PMID 15707391
- Ulbricht T et al. (2012) PML promotes MHC class II gene expression by stabilizing the class II transactivator. J Cell Biol. PMID 23007646
- Ho GP et al. (2006) Phosphorylation of FANCD2 on two novel sites is required for mitomycin C resistance. Mol Cell Biol. PMID 16943440
- Yuan J et al. (2010) Focus on histone variant H2AX: to be or not to be. FEBS Lett. PMID 20493860
- Stokes MP et al. (2007) Profiling of UV-induced ATM/ATR signaling pathways. Proc Natl Acad Sci U S A. PMID 18077418
- Wang B et al. (2009) NBA1, a new player in the Brca1 A complex, is required for DNA damage resistance and checkpoint control. Genes Dev. PMID 19261749
- Taniguchi T et al. (2002) S-phase-specific interaction of the Fanconi anemia protein, FANCD2, with BRCA1 and RAD51. Blood. PMID 12239151
- Almendral JM et al. (1987) Cloning and sequence of the human nuclear protein cyclin: homology with DNA-binding proteins. Proc Natl Acad Sci USA. PMID 2882507
- Seifert M et al. (2008) The DNA-mismatch repair enzyme hMSH2 modulates UV-B-induced cell cycle arrest and apoptosis in melanoma cells. J Invest Dermatol. PMID 17611581
- Liu J et al. (2011) Promyelocytic leukemia protein interacts with werner syndrome helicase and regulates double-strand break repair in γ-irradiation-induced DNA damage responses. Biochemistry (Mosc). PMID 21639834
- Martin N et al. (2012) Physical and functional interaction between PML and TBX2 in the establishment of cellular senescence. EMBO J. PMID 22002537
- Yang J et al. (2003) ATM, ATR and DNA-PK: initiators of the cellular genotoxic stress responses. Carcinogenesis. PMID 12919958
- Singleton MR et al. (2002) Structure of the single-strand annealing domain of human RAD52 protein. Proc Natl Acad Sci U S A. PMID 12370410
- Reini K et al. (2004) TopBP1 localises to centrosomes in mitosis and to chromosome cores in meiosis. Chromosoma. PMID 15138768
- Honda M et al. (2011) Tyrosine phosphorylation enhances RAD52-mediated annealing by modulating its DNA binding. EMBO J. PMID 21804533
- Mailand N et al. (2007) RNF8 ubiquitylates histones at DNA double-strand breaks and promotes assembly of repair proteins. Cell. PMID 18001824
- Perry JJ et al. (2006) WRN exonuclease structure and molecular mechanism imply an editingrole in DNA end processing. Nat Struct Mol Biol. PMID 16622405
- Smogorzewska A et al. (2007) Identification of the FANCI protein, a monoubiquitinated FANCD2 paralog required for DNA repair. Cell. PMID 17412408
- Lieberman HB et al. (1996) A human homolog of the Schizosaccharomyces pombe rad9+ checkpoint control gene. Proc Natl Acad Sci U S A. PMID 8943031
- Garcia-Higuera I et al. (1999) Fanconi anemia proteins FANCA, FANCC, and FANCG/XRCC9 interact in a functional nuclear complex. Mol Cell Biol. PMID 10373536
- Erdile LF et al. (1990) The primary structure of the 32-kDa subunit of human replication protein A. J Biol Chem. PMID 2406247
- Morris JR et al. (2004) BRCA1 : BARD1 induces the formation of conjugated ubiquitin structures, dependent on K6 of ubiquitin, in cells during DNA replication and repair. Hum Mol Genet. PMID 14976165
- Hammarsten O et al. (1998) DNA-dependent protein kinase: DNA binding and activation in the absence of Ku. Proc Natl Acad Sci U S A. PMID 9435225
- Huen MS et al. (2007) RNF8 transduces the DNA-damage signal via histone ubiquitylation and checkpoint protein assembly. Cell. PMID 18001825
- Chen MJ et al. (2001) ATM-dependent phosphorylation of human Rad9 is required for ionizing radiation-induced checkpoint activation. J Biol Chem. PMID 11278446
- Uto K et al. (2004) Chk1, but not Chk2, inhibits Cdc25 phosphatases by a novel common mechanism. EMBO J. PMID 15272308
- Sar F et al. (2004) Human claspin is a ring-shaped DNA-binding protein with high affinity to branched DNA structures. J Biol Chem. PMID 15226314
- Woods WG et al. (1982) Normal repair of gamma radiation-induced single-strand and double-strand DNA breaks in retinoblastoma fibroblasts. Biochim Biophys Acta. PMID 7115720
- Jackson P et al. (1994) Transcriptional regulation of the PCNA promoter by p53. Biochem Biophys Res Commun. PMID 7915517
- Guo A et al. (2000) The function of PML in p53-dependent apoptosis. Nat Cell Biol. PMID 11025664
- Zhong H et al. (2005) Rad50 depletion impacts upon ATR-dependent DNA damage responses. Hum Mol Genet. PMID 16087684
- Foray N et al. (2003) A subset of ATM- and ATR-dependent phosphorylation events requires the BRCA1 protein. EMBO J. PMID 12773400
- Kaneko H et al. (1997) BLM (the causative gene of Bloom syndrome) protein translocation into the nucleus by a nuclear localization signal. Biochem Biophys Res Commun. PMID 9388480
- Kawai T et al. (2012) Frequent somatic mosaicism of NEMO in T cells of patients with X-linked anhidrotic ectodermal dysplasia with immunodeficiency. Blood. PMID 22517901
- Montes de Oca R et al. (2005) Regulated interaction of the Fanconi anemia protein, FANCD2, with chromatin. Blood. PMID 15454491
- Yang XH et al. (2006) Checkpoint and coordinated cellular responses to DNA damage. Results Probl Cell Differ. PMID 16903208
- Post SM et al. (2003) The human checkpoint Rad protein Rad17 is chromatin-associated throughout the cell cycle, localizes to DNA replication sites, and interacts with DNA polymerase epsilon. Nucleic Acids Res. PMID 14500819
- Terret ME et al. (2009) Cohesin acetylation speeds the replication fork. Nature. PMID 19907496
- Ruiz de Almodóvar JM et al. (1994) Dose-rate effect for DNA damage induced by ionizing radiation in human tumor cells. Radiat Res. PMID 8146338
- Takaya J et al. (2013) Protein interaction and cellular localization of human CDC45. J Biochem. PMID 23364835
- Marathi UK et al. (1998) RAD1, a human structural homolog of the Schizosaccharomyces pombe RAD1 cell cycle checkpoint gene. Genomics. PMID 9828139
- North P et al. (1990) The rejoining of double-strand breaks in DNA by human cell extracts. Nucleic Acids Res. PMID 2243768
- Wang AT et al. (2015) A Dominant Mutation in Human RAD51 Reveals Its Function in DNA Interstrand Crosslink Repair Independent of Homologous Recombination. Mol Cell. PMID 26253028
- Sohn SY et al. (2009) Crystal structure of the human rad9-hus1-rad1 clamp. J Mol Biol. PMID 19464297
- Harper JW et al. (2007) The DNA damage response: ten years after. Mol Cell. PMID 18082599
- Lin WC et al. (2001) Selective induction of E2F1 in response to DNA damage, mediated by ATM-dependent phosphorylation. Genes Dev. PMID 11459832
- Huang J et al. (1999) The disappearance of cyclin B at the end of mitosis is regulated spatially in Drosophila cells. EMBO J. PMID 10205172
- Kass EM et al. (2007) Stability of checkpoint kinase 2 is regulated via phosphorylation at serine 456. J Biol Chem. PMID 17715138
- Kagawa W et al. (2001) Homologous pairing promoted by the human Rad52 protein. J Biol Chem. PMID 11454867
- de Jager M et al. (2001) Human Rad50/Mre11 is a flexible complex that can tether DNA ends. Mol Cell. PMID 11741547
- Stiffler LA et al. (1999) Cyclin A and B functions in the early Drosophila embryo. Development. PMID 10556074
- Yuan Z et al. (2008) Activation of FOXO1 by Cdk1 in cycling cells and postmitotic neurons. Science. PMID 18356527
- Wang C et al. (2007) Regulation of E2F1 function by the nuclear corepressor KAP1. J Biol Chem. PMID 17704056
- Moeslein FM et al. (1999) The CLK family kinases, CLK1 and CLK2, phosphorylate and activate the tyrosine phosphatase, PTP-1B. J Biol Chem. PMID 10480872
- Wang B et al. (2002) 53BP1, a mediator of the DNA damage checkpoint. Science. PMID 12364621
- Litman R et al. (2005) BACH1 is critical for homologous recombination and appears to be the Fanconi anemia gene product FANCJ. Cancer Cell. PMID 16153896
- Mäkiniemi M et al. (2001) BRCT domain-containing protein TopBP1 functions in DNA replication and damage response. J Biol Chem. PMID 11395493
- Eiberg H et al. (2008) Blue eye color in humans may be caused by a perfectly associated founder mutation in a regulatory element located within the HERC2 gene inhibiting OCA2 expression. Hum Genet. PMID 18172690
- Haahr P et al. (2016) Activation of the ATR kinase by the RPA-binding protein ETAA1. Nat Cell Biol. PMID 27723717
- Graser S et al. (2007) Cep164, a novel centriole appendage protein required for primary cilium formation. J Cell Biol. PMID 17954613
- Kumagai A et al. (2000) Claspin, a novel protein required for the activation of Chk1 during a DNA replication checkpoint response in Xenopus egg extracts. Mol Cell. PMID 11090622
- Huang X et al. (2005) DNA damage-induced mitotic catastrophe is mediated by the Chk1-dependent mitotic exit DNA damage checkpoint. Proc Natl Acad Sci U S A. PMID 15650047
- de Winter JP et al. (2000) The Fanconi anemia protein FANCF forms a nuclear complex with FANCA, FANCC and FANCG. Hum Mol Genet. PMID 11063725
- Thacker J et al. (1990) DNA-break repair, radioresistance of DNA synthesis, and camptothecin sensitivity in the radiation-sensitive irs mutants: comparisons to ataxia-telangiectasia cells. Mutat Res. PMID 2308592
- Kim H et al. (2007) Ubiquitin-binding protein RAP80 mediates BRCA1-dependent DNA damage response. Science. PMID 17525342
- Otsuki T et al. (2001) Fanconi anemia protein, FANCA, associates with BRG1, a component of the human SWI/SNFcomplex. Hum Mol Genet. PMID 11726552
- Doré AS et al. (2009) Crystal structure of the rad9-rad1-hus1 DNA damage checkpoint complex--implications for clamp loading and regulation. Mol Cell. PMID 19446481
- McMahon LW et al. (1999) Human alpha spectrin II and the Fanconi anemia proteins FANCA and FANCC interact to form a nuclear complex. J Biol Chem. PMID 10551855
- Sobhian B et al. (2007) RAP80 targets BRCA1 to specific ubiquitin structures at DNA damage sites. Science. PMID 17525341
- Fu X et al. (2010) RFWD3-Mdm2 ubiquitin ligase complex positively regulates p53 stability in response to DNA damage. Proc Natl Acad Sci U S A. PMID 20173098
- Lee J et al. (2007) The Rad9-Hus1-Rad1 checkpoint clamp regulates interaction of TopBP1 with ATR. J Biol Chem. PMID 17636252
- Blackwell LJ et al. (1998) DNA-dependent activation of the hMutSalpha ATPase. J Biol Chem. PMID 9822679
- Oluwagbemiga LA et al. (2012) Seventeen years after BRCA1: what is the BRCA mutation status of the breast cancer patients in Africa? - a systematic review. Springerplus. PMID 23519070
- Muzzolini L et al. (2007) Different quaternary structures of human RECQ1 are associated with its dual enzymatic activity. PLoS Biol. PMID 17227144
- Lou Z et al. (2004) MDC1 regulates DNA-PK autophosphorylation in response to DNA damage. J Biol Chem. PMID 15377652
- Lieberman HB (2006) Rad9, an evolutionarily conserved gene with multiple functions for preserving genomic integrity. J Cell Biochem. PMID 16365875
- Shiloh Y (2003) ATM and related protein kinases: safeguarding genome integrity. Nat Rev Cancer. PMID 12612651
- Regad T et al. (2001) PML mediates the interferon-induced antiviral state against a complex retrovirus via its association with the viral transactivator. EMBO J. PMID 11432836
- Paull TT et al. (1998) The 3' to 5' exonuclease activity of Mre 11 facilitates repair of DNA double-strand breaks. Mol Cell. PMID 9651580
- Yuan J et al. (2009) N terminus of CtIP is critical for homologous recombination-mediated double-strand break repair. J Biol Chem. PMID 19759395
- Compton SA et al. (2008) The Werner syndrome protein binds replication fork and holliday junction DNAs as an oligomer. J Biol Chem. PMID 18596042
- Buisson R et al. (2014) Breast cancer proteins PALB2 and BRCA2 stimulate polymerase η in recombination-associated DNA synthesis at blocked replication forks. Cell Rep. PMID 24485656
- Lehner CF et al. (1991) Exploring the role of Drosophila cyclin A in the regulation of S phase. Cold Spring Harb Symp Quant Biol. PMID 1840259
- Puranam KL et al. (1994) Cloning and characterization of RECQL, a potential human homologue of the Escherichia coli DNA helicase RecQ. J Biol Chem. PMID 7961977
- Wu X et al. (2005) Interaction and colocalization of Rad9/Rad1/Hus1 checkpoint complex with replication protein A in human cells. Oncogene. PMID 15897895
- Sørensen CS et al. (2003) Chk1 regulates the S phase checkpoint by coupling the physiological turnover and ionizing radiation-induced accelerated proteolysis of Cdc25A. Cancer Cell. PMID 12676583
- Lee BI et al. (1999) The RAD2 domain of human exonuclease 1 exhibits 5' to 3' exonuclease and flap structure-specific endonuclease activities. J Biol Chem. PMID 10608837
- Caestecker KW et al. (2013) The role of BRCA1 in DNA double-strand repair: past and present. Exp Cell Res. PMID 23200932
- Sun Y et al. (2007) DNA damage-induced acetylation of lysine 3016 of ATM activates ATM kinase activity. Mol Cell Biol. PMID 17923702
- Ahel I et al. (2008) Poly(ADP-ribose)-binding zinc finger motifs in DNA repair/checkpoint proteins. Nature. PMID 18172500
- Kim KJ et al. (2008) Determination of three-dimensional structure and residues of the novel tumor suppressor AIMP3/p18 required for the interaction with ATM. J Biol Chem. PMID 18343821
- Escribano-Díaz C et al. (2013) A cell cycle-dependent regulatory circuit composed of 53BP1-RIF1 and BRCA1-CtIP controls DNA repair pathway choice. Mol Cell. PMID 23333306
- Garg R et al. (2004) Chromatin association of rad17 is required for an ataxia telangiectasia and rad-related kinase-mediated S-phase checkpoint in response to low-dose ultraviolet radiation. Mol Cancer Res. PMID 15235112
- Anamika et al. (2014) Molecular basis for impaired DNA damage response function associated with the RAP80 ΔE81 defect. J Biol Chem. PMID 24627472
- Kamitani T et al. (1998) Covalent modification of PML by the sentrin family of ubiquitin-like proteins. J Biol Chem. PMID 9452416
- Matsuoka S et al. (2007) ATM and ATR substrate analysis reveals extensive protein networks responsive to DNA damage. Science. PMID 17525332
- Doherty KM et al. (2005) RECQ1 helicase interacts with human mismatch repair factors that regulate genetic recombination. J Biol Chem. PMID 15886194
- Harris N et al. (1986) Molecular basis for heterogeneity of the human p53 protein. Mol Cell Biol. PMID 3025664
- Ding H et al. (1999) Functional interactions between Sp1 or Sp3 and the helicase-like transcription factor mediate basal expression from the human plasminogen activator inhibitor-1 gene. J Biol Chem. PMID 10391891
- Savitsky K et al. (1995) The complete sequence of the coding region of the ATM gene reveals similarity to cell cycle regulators in different species. Hum Mol Genet. PMID 8589678
- Wu Y et al. (2010) Fanconi anemia group J mutation abolishes its DNA repair function by uncoupling DNA translocation from helicase activity or disruption of protein-DNA complexes. Blood. PMID 20639400
- Thorslund T et al. (2010) The breast cancer tumor suppressor BRCA2 promotes the specific targeting of RAD51 to single-stranded DNA. Nat Struct Mol Biol. PMID 20729858
- Brown NR et al. (2007) Cyclin B and cyclin A confer different substrate recognition properties on CDK2. Cell Cycle. PMID 17495531
- Yamane K et al. (1997) A DNA-topoisomerase-II-binding protein with eight repeating regions similar to DNA-repair enzymes and to a cell-cycle regulator. Eur J Biochem. PMID 9461304
- Xue Y et al. (2002) A minimal exonuclease domain of WRN forms a hexamer on DNA and possesses both 3'- 5' exonuclease and 5'-protruding strand endonuclease activities. Biochemistry. PMID 11863428
- Tom S et al. (2000) Mechanism whereby proliferating cell nuclear antigen stimulates flap endonuclease 1. J Biol Chem. PMID 10744741
- Chen MS et al. (2003) Chk1 kinase negatively regulates mitotic function of Cdc25A phosphatase through 14-3-3 binding. Mol Cell Biol. PMID 14559997
- Xu X et al. (2004) Microcephalin is a DNA damage response protein involved in regulation of CHK1 and BRCA1. JBC. PMID 15220350
- Unsal-Kaçmaz K et al. (2002) Preferential binding of ATR protein to UV-damaged DNA. Proc Natl Acad Sci U S A. PMID 12011431
- Qiu J et al. (1999) Human exonuclease 1 functionally complements its yeast homologues in DNA recombination, RNA primer removal, and mutation avoidance. J Biol Chem. PMID 10364235
- Taniguchi T et al. (2002) Convergence of the fanconi anemia and ataxia telangiectasia signaling pathways. Cell. PMID 12086603
- Bridge WL et al. (2005) The BRIP1 helicase functions independently of BRCA1 in the Fanconi anemia pathway for DNA crosslink repair. Nat Genet. PMID 16116421
- Brady ME et al. (1999) Tip60 is a nuclear hormone receptor coactivator. J Biol Chem. PMID 10364196
- Mordes DA et al. (2008) Activation of ATR and related PIKKs. Cell Cycle. PMID 18769153
- Yavuzer U et al. (1998) DNA end-independent activation of DNA-PK mediated via association with the DNA-binding protein C1D. Genes Dev. PMID 9679063
- Jeggo PA et al. (2011) The role of homologous recombination in radiation-induced double-strand break repair. Radiother Oncol. PMID 21737170
- Reinemund J et al. (2009) Poly(ADP-ribose) polymerase-1 (PARP-1) transcriptionally regulates angiotensin AT2 receptor (AT2R) and AT2R binding protein (ATBP) genes. Biochem Pharmacol. PMID 19344625